Organism: Cenchrus purpureus
Source: MapMan bin assignment (PLAZA 5.0)

Genes assigned to this bin (7):
GWHGAORA029834, GWHGAORA015097, GWHGAORA015066, GWHGAORA025992, GWHGAORA025963, GWHGAORA054143, GWHGAORA058106

MapMan bin: RNA processing > pre-mRNA splicing > spliceosome-associated non-snRNP factor activities > splicing factor (RS31/40/41)
Identifier: 16.2.6.3
Parent bin: RNA processing > pre-mRNA splicing > spliceosome-associated non-snRNP factor activities
